Organism: Acinetobacter colistiniresistens. Proteins placed by automatic annotation (unreviewed entries).

Sub-pathway: protoheme from protoporphyrin-IX
Step 1 of 1: protoporphyrin ferrochelatase (EC 4.98.1.1); coproporphyrin ferrochelatase (EC 4.99.1.9). Genes: hemH (F889_03933, N9R0B2)
  heme b + 2 H(+) = protoporphyrin IX + Fe(2+) [RHEA:22584]
  Fe-coproporphyrin III + 2 H(+) = coproporphyrin III + Fe(2+) [RHEA:49572]

Pathway: protoheme biosynthesis (porphyrin-containing compound metabolism) in Acinetobacter colistiniresistens.
